Pathway: Pentose and glucuronate interconversions - Erwinia rhapontici
KEGG pathway erp00040
Organism: Erwinia rhapontici (Prokaryotes > Bacteria > Enterobacteria > Erwinia)
Derived from the reference map by orthology, which does not show that the pathway is active here.
Class: Metabolism > Carbohydrate metabolism

## Reactions
  UDP-glucose <=> UDP-glucuronate. UDP-glucose + H2O + 2 NAD+ <=> UDP-glucuronate + 2 NADH + 2 H+ (R00286, EC 1.1.1.22). Catalysed by UDPglucose 6-dehydrogenase: LJN55_12875.
  D-Xylulose <=> D-Xylulose 5-phosphate. ATP + D-Xylulose <=> ADP + D-Xylulose 5-phosphate (R01639, EC 2.7.1.17). Catalysed by xylulokinase: xylB (LJN55_05910), xylB (LJN55_13970).
  D-Glucose 1-phosphate => UDP-glucose. UTP + D-Glucose 1-phosphate <=> Diphosphate + UDP-glucose (R00289, EC 2.7.7.9). Catalysed by UTP--glucose-1-phosphate uridylyltransferase: galU (LJN55_12880), galF (LJN55_15190).
  D-Glucuronate <=> D-Fructuronate (R01482, EC 5.3.1.12). Catalysed by glucuronate isomerase: uxaC (LJN55_20415).
  D-Mannonate <=> 2-Dehydro-3-deoxy-D-gluconate. D-Mannonate <=> 2-Dehydro-3-deoxy-D-gluconate + H2O (R05606, EC 4.2.1.8). Catalysed by mannonate dehydratase: uxuA (LJN55_01375).
  D-Galacturonate <=> D-Tagaturonate (R01983, EC 5.3.1.12). Catalysed by glucuronate isomerase: uxaC.
  3-Dehydro-L-gulonate <=> (4R,5S)-4,5,6-Trihydroxy-2,3-dioxohexanoate. 3-Dehydro-L-gulonate + NAD+ <=> (4R,5S)-4,5,6-Trihydroxy-2,3-dioxohexanoate + NADH + H+ (R02637, EC 1.1.1.130). Catalysed by 3-dehydro-L-gulonate 2-dehydrogenase: yiaK (LJN55_21155).
  3-Dehydro-L-gulonate <=> (4R,5S)-4,5,6-Trihydroxy-2,3-dioxohexanoate. 3-Dehydro-L-gulonate + NADP+ <=> (4R,5S)-4,5,6-Trihydroxy-2,3-dioxohexanoate + NADPH + H+ (R02639, EC 1.1.1.130). Catalysed by 3-dehydro-L-gulonate 2-dehydrogenase: yiaK.
  3-Dehydro-L-gulonate => 3-Dehydro-L-gulonate 6-phosphate. 3-Dehydro-L-gulonate + ATP <=> 3-Dehydro-L-gulonate 6-phosphate + ADP (R07127, EC 2.7.1.53). Catalysed by L-xylulokinase: LJN55_21170.
  3-Dehydro-L-gulonate 6-phosphate => L-Xylulose 5-phosphate. 3-Dehydro-L-gulonate 6-phosphate + H+ <=> L-Xylulose 5-phosphate + CO2 (R07125, EC 4.1.1.85). Catalysed by 3-dehydro-L-gulonate-6-phosphate decarboxylase: ulaD (LJN55_21175).
  L-Xylulose <=> L-Xylulose 5-phosphate. ATP + L-Xylulose <=> ADP + L-Xylulose 5-phosphate (R01901, EC 2.7.1.53). Catalysed by L-xylulokinase: LJN55_21170.
  L-Xylulose <=> L-Xylulose 1-phosphate. ATP + L-Xylulose <=> ADP + L-Xylulose 1-phosphate (R01902, EC 2.7.1.5). Catalysed by rhamnulokinase: rhaB (LJN55_12310).
  L-Xylulose 1-phosphate <=> Glycerone phosphate + Glycolaldehyde (R01785, EC 4.1.2.19). Catalysed by rhamnulose-1-phosphate aldolase: rhaD (LJN55_12300).
  D-Xylose <=> D-Xylulose (R01432, EC 5.3.1.5). Catalysed by xylose isomerase: LJN55_14845.
  Pectate => 4-(4-Deoxy-alpha-D-gluc-4-enuronosyl)-D-galacturonate. Pectate <=> 4-(4-Deoxy-alpha-D-gluc-4-enuronosyl)-D-galacturonate + Pectate (R02361, EC 4.2.2.9). Catalysed by pectate disaccharide-lyase: LJN55_00455.
  2-Dehydro-3-deoxy-D-gluconate <=> (4S)-4,6-Dihydroxy-2,5-dioxohexanoate. 2-Dehydro-3-deoxy-D-gluconate + NAD+ <=> (4S)-4,6-Dihydroxy-2,5-dioxohexanoate + NADH + H+ (R01542, EC 1.1.1.127). Catalysed by 2-dehydro-3-deoxy-D-gluconate 5-dehydrogenase: kduD (LJN55_00430), kduD (LJN55_10320).
  D-Ribulose 5-phosphate <=> D-Xylulose 5-phosphate (R01529, EC 5.1.3.1). Catalysed by ribulose-phosphate 3-epimerase: rpe (LJN55_01825).
  L-Arabinose <=> L-Ribulose (R01761, EC 5.3.1.4). Catalysed by L-arabinose isomerase: araA (LJN55_10805).
  L-Ribulose 5-phosphate <=> D-Xylulose 5-phosphate (R05850, EC 5.1.3.4). Catalysed by L-ribulose-5-phosphate 4-epimerase: araD (LJN55_11030), araD (LJN55_21185).
